Pathway: Protein processing in endoplasmic reticulum - Comamonas flocculans
KEGG pathway cof04141
Organism: Comamonas flocculans (Prokaryotes > Bacteria > Betaproteobacteria > Comamonas)
The steps and any description are KEGG's general ones. This genome's genes are matched to them by orthology.
Class: Genetic Information Processing > Folding, sorting and degradation

The endoplasmic reticulum (ER) is a subcellular organelle where proteins are folded with the help of lumenal chaperones. Newly synthesized peptides enter the ER via the sec61 pore and are glycosylated. Correctly folded proteins are packaged into transport vesicles that shuttle them to the Golgi complex. Misfolded proteins are retained within the ER lumen in complex with molecular chaperones. Proteins that are terminally misfolded bind to BiP and are directed toward degradation through the proteasome in a process called ER-associated degradation (ERAD). Accumulation of misfolded proteins in the ER causes ER stress and activates a signaling pathway called the unfolded protein response (UPR). In certain severe situations, however, the protective mechanisms activated by the UPR are not sufficient to restore normal ER function and cells die by apoptosis.

Genes:
htpG (FOZ74_06025): molecular chaperone HtpG [K04079]
FOZ74_00570: Hsp20/alpha crystallin family protein [K13993]
FOZ74_02630: Hsp20/alpha crystallin family protein [K13993]
